Oxidoreductases: acting on a sulfur group of donors (EC 1.8) in the metabolic network seed_Opt158879_1 of Staphylococcus aureus (strain N315)

- Dihydrolipoamide:NAD+ oxidoreductase (rxn01241): (R)-lipoamide + NADH + H(+) <=> (R)-dihydrolipoamide + NAD(+) [cytoplasm]. Genes: peg.1394 and peg.976. EC 1.8.1.4
- hydrogen-sulfide:NADP+ oxidoreductase (rxn00623): 3 NADPH + 4 H(+) + sulfite => hydrogen sulfide + 3 NADP(+) + 3 H2O [cytoplasm]. Genes: peg.2500. EC 1.8.1.2
- dihydrolipoylprotein:NAD+ oxidoreductase (rxn06493): NADH + Lipoylprotein <=> NAD(+) + Dihydrolipolprotein [cytoplasm]. Genes: (peg.1410 and peg.1411 and peg.320) or (peg.1410 and peg.1411 and peg.780) or peg.320 or peg.780. EC 1.8.1.4
- NADPH:oxidized-thioredoxin oxidoreductase (rxn05289): NADP(+) + Thioredoxin <=> NADPH + trdox [cytoplasm]. Genes: peg.735 or peg.1356 or peg.2674. EC 1.8.1.9
- L-methionine:oxidized-thioredoxin S-oxidoreductase (rxn06077): L-methionine S-oxide + Thioredoxin <=> trdox + L-methionine + H2O [cytoplasm]. Genes: peg.1300 or peg.2540. EC 1.8.4.13, 1.8.4.14
